# Pentose and glucuronate interconversions - Limosilactobacillus gastricus
KEGG pathway lgas00040
Organism: Limosilactobacillus gastricus (Prokaryotes > Bacteria > Bacilli > Limosilactobacillus)
Derived from the reference map by orthology, which does not show that the pathway is active here.
Class: Metabolism > Carbohydrate metabolism

Reactions:
- D-Glucose 1-phosphate => UDP-glucose. UTP + D-Glucose 1-phosphate <=> Diphosphate + UDP-glucose (R00289, EC 2.7.7.9). Catalysed by UTP--glucose-1-phosphate uridylyltransferase: galU (LG045_01550).
- 2-Dehydro-3-deoxy-D-gluconate <=> (4S)-4,6-Dihydroxy-2,5-dioxohexanoate. 2-Dehydro-3-deoxy-D-gluconate + NAD+ <=> (4S)-4,6-Dihydroxy-2,5-dioxohexanoate + NADH + H+ (R01542, EC 1.1.1.127). Catalysed by 2-dehydro-3-deoxy-D-gluconate 5-dehydrogenase: LG045_07355.
- D-Ribulose 5-phosphate <=> D-Xylulose 5-phosphate (R01529, EC 5.1.3.1). Catalysed by ribulose-phosphate 3-epimerase: LG045_05545.
